Organism: Clathrospora elynae. Proteins placed by automatic annotation (unreviewed entries).

Member: glycine hydroxymethyltransferase (EC 2.1.2.1). Genes: EJ02DRAFT_424820 (A0A6A5SIA5), EJ02DRAFT_443975 (A0A6A5SRY3), EJ02DRAFT_450351 (A0A6A5T391)
  (6R)-5,10-methylene-5,6,7,8-tetrahydrofolate + glycine + H2O = (6S)-5,6,7,8-tetrahydrofolate + L-serine [RHEA:15481]
Other members. Genes: EJ02DRAFT_426456 (A0A6A5SAE6), EJ02DRAFT_361295 (A0A6A5SDM9), EJ02DRAFT_440788 (A0A6A5T473)

Pathway: tetrahydrofolate interconversion (one-carbon metabolism) in Clathrospora elynae.
